A KEGG organism pathway
Organism: Antiquaquibacter oligotrophicus (Prokaryotes > Bacteria > Actinomycetota > Antiquaquibacter)
The steps and any description are KEGG's general ones. This genome's genes are matched to them by orthology.

## Reactions
* O-1-Alk-1-enyl-2-acyl-sn-glycero-3-phosphoethanolamine => 1-Alkenyl-2-acylglycerol. O-1-Alk-1-enyl-2-acyl-sn-glycero-3-phosphoethanolamine + H2O <=> 1-Alkenyl-2-acylglycerol + Ethanolamine phosphate (R07381, EC 3.1.4.3). Catalysed by phospholipase C: LH407_12635.
* Acylglycerone phosphate => O-Alkylglycerone phosphate. Acylglycerone phosphate + Long-chain alcohol <=> O-Alkylglycerone phosphate + Long-chain acid anion (R04311, EC 2.5.1.26). Catalysed by alkyldihydroxyacetonephosphate synthase: LH407_13295.

This pathway is Ether lipid metabolism - Antiquaquibacter oligotrophicus.
KEGG pathway aog00565
Class: Metabolism > Lipid metabolism
